N-acetylneuraminate degradation in Shewanella violacea DSS12

Class: Amino-sugar metabolism. Proteins placed by automatic annotation (unreviewed entries).

Sub-pathway: D-fructose 6-phosphate from N-acetylneuraminate
Step 5 of 5: glucosamine-6-phosphate deaminase (EC 3.5.99.6). Genes: nagB (SVI_3567, D4ZBZ3)
  alpha-D-glucosamine 6-phosphate + H2O = beta-D-fructose 6-phosphate + NH4(+) [RHEA:12172]
